# Candidatus Xiphinematobacter sp. isolate P3-11

Carbohydrate-active enzymes of this genome, by CAZy family (locus or protein name [GenBank protein]).
Taxonomy ID: 1903058
Lineage: cellular organisms; Bacteria; Pseudomonadati; PVC group; Verrucomicrobiota; Spartobacteria; Candidatus Xiphinematobacter; unclassified Candidatus Xiphinematobacter
Glycoside Hydrolases (GH) in 4 proteins; GlycosylTransferases (GT) in 13 proteins; Carbohydrate Esterases (CE) in 1 proteins

GH13
  JMM75_02370 [QQY07499.1]
  JMM75_02540 [QQY07525.1]
  JMM75_02375 (TreY) [QQY07500.1]
GH57
  JMM75_02885 [QQY07581.1]
GT2
  JMM75_03375 (fragment) [QQY07658.1]
  JMM75_03370 (fragment) [QQY07657.1]
GT4
  JMM75_02490 (fragment) [QQY07518.1]
  JMM75_01920 (GlgA) [QQY07426.1]
GT5
  JMM75_02735 (fragment) [QQY07557.1]
GT9
  JMM75_02230 [QQY07476.1]
  JMM75_03175 [QQY07624.1]
  JMM75_00985 (WaaF) [QQY07840.1]
GT19
  JMM75_02660 (LpxB) [QQY07544.1]
GT28
  JMM75_01525 (fragment) [QQY07989.1]
  JMM75_01520 (fragment) [QQY07926.1]
  JMM75_00845 (fragment) [QQY07816.1]
GT81
  JMM75_00600 [QQY07779.1]
CE11
  JMM75_00345 [QQY07734.1]